L-tryptophan biosynthesis in Blastococcus haudaquaticus

Class: Amino-acid biosynthesis. Proteins placed by automatic annotation (unreviewed entries).

Sub-pathway: L-tryptophan from chorismate
Step 1 of 5: anthranilate synthase (EC 4.1.3.27). Genes: trpE (SAMN06272739_3682, A0A286H4N1)
  chorismate + L-glutamine = anthranilate + pyruvate + L-glutamate + H(+) [RHEA:21732]
Step 2 of 5: anthranilate phosphoribosyltransferase (EC 2.4.2.18). Genes: trpD (SAMN06272739_3815, A0A286H4Y4)
  N-(5-phospho-beta-D-ribosyl)anthranilate + diphosphate = 5-phospho-alpha-D-ribose 1-diphosphate + anthranilate [RHEA:11768]
Step 4 of 5: indole-3-glycerol-phosphate synthase (EC 4.1.1.48). Genes: trpC (SAMN06272739_3680, A0A286H4M1)
  1-(2-carboxyphenylamino)-1-deoxy-D-ribulose 5-phosphate + H(+) = (1S,2R)-1-C-(indol-3-yl)glycerol 3-phosphate + CO2 + H2O [RHEA:23476]
Step 5 of 5: tryptophan synthase (EC 4.2.1.20). Genes: trpA (SAMN06272739_3678, A0A286H4I7), trpB (SAMN06272739_3679, A0A286H4I9)
  (1S,2R)-1-C-(indol-3-yl)glycerol 3-phosphate + L-serine = D-glyceraldehyde 3-phosphate + L-tryptophan + H2O [RHEA:10532]
